L-asparagine biosynthesis in Arenibacter nanhaiticus

Class: Amino-acid biosynthesis. Proteins placed by automatic annotation (unreviewed entries).

Sub-pathway: L-asparagine from L-aspartate (ammonia route)
Step 1 of 1: aspartate--ammonia ligase (EC 6.3.1.1). Genes: asnA (SAMN04487911_14028, A0A1M6MDX9)
  L-aspartate + NH4(+) + ATP = L-asparagine + AMP + diphosphate + H(+) [RHEA:11372]
